Organism: Desulfosarcina alkanivorans PL12, genome GCF_009688945.1 (Thermodesulfobacteriota); 8 of 46 orthologous groups of one pathway present.

- Cas3, CRISPR-Cas type I system-associated endonuclease/helicase Cas3 (COG1203): DSCA_RS07920 (WP_155315912.1, 781 aa)
- Cas2, CRISPR/Cas system-associated endoribonuclease Cas2 (COG1343): DSCA_RS07885 (WP_155315905.1, 96 aa)
- Cas4, CRISPR/Cas system-associated exonuclease Cas4, RecB family (COG1468): DSCA_RS07895 (WP_155315907.1, 214 aa)
- Cas1, CRISPR-Cas system-associated integrase Cas1 (COG1518): DSCA_RS07890 (WP_155315906.1, 343 aa)
- Cas3, CRISPR/Cas system-associated endonuclease Cas3-HD (COG2254): DSCA_RS31685 (WP_155320222.1, 470 aa)
- Csa3, CRISPR-associated protein Csa3, CARF domain (COG3415): DSCA_RS00275 (WP_155314545.1, 424 aa), DSCA_RS01585 (WP_155314775.1, 344 aa)
- Cas7, CRISPR-Cas system type I effector complex subunit Cas7,  RAMP superfamily (COG3649): DSCA_RS07905 (WP_155315909.1, 302 aa)
- Cas8c, CRISPR-Cas system type I-C effector complex large subunit Cas8c (COG5941): DSCA_RS07910 (WP_155315910.1, 670 aa)
Not found in this genome: Csm5 (COG1332), Cmr4 (COG1336), Csm3 (COG1337), Cas10 (COG1353), Cmr1 (COG1367), Csm2 (COG1421), Csx1 (COG1517), Csm4 (COG1567), Cas6 (COG1583), Cmr6 (COG1604), Cas5 (COG1688), Cmr3 (COG1769), Cas7 (COG1857), Cmr5 (COG3337), Cas9 (COG3513), Csm6 (COG4006), Cas4 (COG4343), Cas6a (COG5551), Cas10d (COG5930), Cas12a (COG5931), Cas3f (COG5932), Cas5f (COG5933), Cas6e (COG5934), Cas6f (COG5935), Cas7f (COG5936), Cas8a4 (COG5937), Cas8b1 (COG5938), Cas8b2 (COG5939), Cas8b3 (COG5940), Cas8e (COG5942), Cas8f (COG5943), Cas8g1 (COG5944), Csb1gr7 (COG5945), Csb5gr5 (COG5946), Csc1gr5 (COG5947), Csc2gr7 (COG5948), Cse2gr11 (COG5949), Csx10gr5 (COG5950)

Pathway or system: CRISPR-Cas system.
